UDP-alpha-D-xylose biosynthesis in Dokdonella fugitiva

Class: Nucleotide-sugar biosynthesis. Proteins placed by automatic annotation (unreviewed entries).

Other members. Genes: FHW12_001664 (A0A839F302)
